Pathway: Teichoic acid biosynthesis - Parachlamydia acanthamoebae
KEGG pathway puv00552
Organism: Parachlamydia acanthamoebae (Prokaryotes > Bacteria > Chlamydiota > Parachlamydia)
Projected from a reference pathway through KEGG orthologs, so not all of it need apply to this organism.
Class: Metabolism > Glycan biosynthesis and metabolism

Teichoic acids (TAs) are a class of cell surface glycopolymers found in the cell wall of Gram-positive bacteria. They are anionic polymers consisting of glycerol phosphate (GroP) or ribitol phosphate (RboP) repeat units linked by phosphodiester bonds. There are two types of teichoic acids: wall teichoic acid (WTA), which is attached to peptidoglycan by a disaccharide linkage unit, and lipoteichoic acid (LTA), which is attached to the plasma membrane by the Glc-DAG anchor. The repat units of both WTA and LTA may further be modified by glycosyl residues and/or D-alanine esters, generating structural variations.

Reactions:
* di-trans,poly-cis-Undecaprenyl diphosphate => di-trans,poly-cis-Undecaprenyl phosphate. di-trans,poly-cis-Undecaprenyl diphosphate + H2O <=> di-trans,poly-cis-Undecaprenyl phosphate + Orthophosphate (R05627, EC 3.6.1.27). Catalysed by undecaprenyl-diphosphatase: uppP (PUV_24500).
* N-Acetyl-alpha-D-glucosaminyl-diphospho-ditrans,octacis-undecaprenol + UDP-N-acetyl-D-mannosamine => N-Acetyl-beta-D-mannosaminyl-(1->4)-N-acetyl-alpha-D-glucosaminyl-diphospho-ditrans,octacis-undecaprenol. UDP-N-acetyl-D-mannosamine + N-Acetyl-alpha-D-glucosaminyl-diphospho-ditrans,octacis-undecaprenol <=> N-Acetyl-beta-D-mannosaminyl-(1->4)-N-acetyl-alpha-D-glucosaminyl-diphospho-ditrans,octacis-undecaprenol + UDP (R06129, EC 2.4.1.187). Catalysed by N-acetylglucosaminyldiphosphoundecaprenol N-acetyl-beta-D-mannosaminyltransferase: PUV_04240.
* N-Acetyl-beta-D-mannosaminyl-(1->4)-N-acetyl-alpha-D-glucosaminyl-diphospho-ditrans,octacis-undecaprenol + CDP-glycerol => 4-O-[(2R)-1-Glycerophospho]-N-acetyl-beta-D-mannosaminyl-(1->4)-N-acetyl-alpha-D-glucosaminyl-diphospho-ditrans,octacis-undecaprenol. CDP-glycerol + N-Acetyl-beta-D-mannosaminyl-(1->4)-N-acetyl-alpha-D-glucosaminyl-diphospho-ditrans,octacis-undecaprenol <=> CMP + 4-O-[(2R)-1-Glycerophospho]-N-acetyl-beta-D-mannosaminyl-(1->4)-N-acetyl-alpha-D-glucosaminyl-diphospho-ditrans,octacis-undecaprenol (R12860, EC 2.7.8.44). Catalysed by teichoic acid glycerol-phosphate primase: PUV_00330.
